Carbapenem biosynthesis - Bradyrhizobium icense
KEGG pathway bic00332
Organism: Bradyrhizobium icense (Prokaryotes > Bacteria > Alphaproteobacteria > Bradyrhizobium)
Projected from a reference pathway through KEGG orthologs, so not all of it need apply to this organism.
Class: Metabolism > Biosynthesis of other secondary metabolites

Reactions:
  L-Glutamate => L-Glutamyl 5-phosphate. ATP + L-Glutamate <=> ADP + L-Glutamyl 5-phosphate (R00239, EC 2.7.2.11). Catalysed by glutamate 5-kinase: LMTR13_37525.
  L-Glutamyl 5-phosphate => L-Glutamate 5-semialdehyde. L-Glutamate 5-semialdehyde + Orthophosphate + NADP+ <=> L-Glutamyl 5-phosphate + NADPH + H+ (R03313, EC 1.2.1.41). Catalysed by glutamate-5-semialdehyde dehydrogenase: LMTR13_37530.
